Pathway: beta-Lactam resistance - Cnuibacter physcomitrellae
KEGG pathway cphy01501
Organism: Cnuibacter physcomitrellae (Prokaryotes > Bacteria > Actinomycetota > Cnuibacter)
Projected from a reference pathway through KEGG orthologs, so not all of it need apply to this organism.
Class: Human Diseases > Drug resistance: antimicrobial

[Interactions and regulation (reference wiring, genes placed by orthology)]
  B5808_00210 [penP] inhibits beta-Lactam antibiotics.
  beta-Lactam antibiotics inhibits B5808_07915 [ftsI].
  beta-Lactam antibiotics indirectly activates B5808_11145 [oppA] group (B5808_11145 [oppA], B5808_11140 [oppB], B5808_11135 [oppC], B5808_11130 [oppF]).
  B5808_11145 [oppA] group indirectly activates B5808_05155 [nagZ]/B5808_15865 [nagZ].

[Genes]
  B5808_05155: beta-N-acetylhexosaminidase [K01207; EC 3.2.1.52]
  B5808_15865: beta-N-acetylhexosaminidase [K01207; EC 3.2.1.52]
  B5808_11145: ABC transporter substrate-binding protein [K15580]
  B5808_11140: ABC transporter permease [K15581]
  B5808_11135: peptide ABC transporter permease [K15582]
  B5808_11130: ABC transporter ATP-binding protein [K10823]
  B5808_00210: serine hydrolase [K17836; EC 3.5.2.6]
  B5808_07915: peptidoglycan glycosyltransferase [K03587; EC 3.4.16.4]
